A KEGG organism pathway
Organism: Musicola paradisiaca (Prokaryotes > Bacteria > Enterobacteria > Musicola)
Derived from the reference map by orthology, which does not show that the pathway is active here.

Genes
* Dd703_3731: DNA-directed RNA polymerase, beta subunit [K03043; EC 2.7.7.6]
* Dd703_3730: DNA-directed RNA polymerase, beta' subunit [K03046; EC 2.7.7.6]
* Dd703_0430: DNA-directed RNA polymerase, alpha subunit [K03040; EC 2.7.7.6]
* Dd703_3949: DNA-directed RNA polymerase, omega subunit [K03060; EC 2.7.7.6]

Name of this pathway: RNA polymerase - Musicola paradisiaca
KEGG pathway dda03020
Class: Genetic Information Processing > Transcription
